Organism: Rattus norvegicus (translated from human by orthology)
Modification: dephosphorylation

Substrates and sites (the sources may list a subunit or partner of the modifying enzyme):
Cdk9: Thr186 [SIGNOR; PMID 18829461]; Thr186 [DEPOD, SIGNOR; PMID 18829461]
Ikbkb: Ser177 [SIGNOR; PMID 18930133]; Ser181 [SIGNOR; PMID 18930133]
Map3k7: Ser192 [DEPOD; PMID 11104763]

Enzyme: Ppm1b
Protein name: Protein phosphatase 1B